Vesicle trafficking > endocytic trafficking > ESCRT-mediated sorting > ESCRT-III complex
Populus trichocarpa, MapMan bin assignment (PLAZA 5.0)

Identifier: 22.4.1.3
Parent bin: Vesicle trafficking > endocytic trafficking > ESCRT-mediated sorting
Child terms with annotated genes: Vesicle trafficking > endocytic trafficking > ESCRT-mediated sorting > ESCRT-III complex > component VPS20 (2); Vesicle trafficking > endocytic trafficking > ESCRT-mediated sorting > ESCRT-III complex > component VPS32/SNF7 (2); Vesicle trafficking > endocytic trafficking > ESCRT-mediated sorting > ESCRT-III complex > component VPS2/CHMP2 (6); Vesicle trafficking > endocytic trafficking > ESCRT-mediated sorting > ESCRT-III complex > component VPS24 (2); Vesicle trafficking > endocytic trafficking > ESCRT-mediated sorting > ESCRT-III complex > associated component VPS46/CHMP1 (3); Vesicle trafficking > endocytic trafficking > ESCRT-mediated sorting > ESCRT-III complex > associated component VPS60 (2); Vesicle trafficking > endocytic trafficking > ESCRT-mediated sorting > ESCRT-III complex > associated component FREE1 (2)

Vesicle trafficking > endocytic trafficking > ESCRT-mediated sorting > ESCRT-III complex > component VPS20 (2):
- LOC7466761 (vacuolar protein sorting-associated protein 20 homolog 2)
- LOC7466867 (vacuolar protein sorting-associated protein 20 homolog 2)

Vesicle trafficking > endocytic trafficking > ESCRT-mediated sorting > ESCRT-III complex > component VPS32/SNF7 (2):
LOC18100390 LOC18107661

Vesicle trafficking > endocytic trafficking > ESCRT-mediated sorting > ESCRT-III complex > component VPS2/CHMP2 (6):
LOC18107704, LOC7455048, LOC7471955, LOC7476932, LOC7478111, LOC7490692

Vesicle trafficking > endocytic trafficking > ESCRT-mediated sorting > ESCRT-III complex > component VPS24 (2):
- LOC18098242 (vacuolar protein sorting-associated protein 24 homolog 1)
- LOC7494932 (vacuolar protein sorting-associated protein 24 homolog 1)

Vesicle trafficking > endocytic trafficking > ESCRT-mediated sorting > ESCRT-III complex > associated component VPS46/CHMP1 (3):
- LOC127905509 (ESCRT-related protein CHMP1B)
- LOC7475124 (ESCRT-related protein CHMP1B)
- LOC7478182 (ESCRT-related protein CHMP1B)

Vesicle trafficking > endocytic trafficking > ESCRT-mediated sorting > ESCRT-III complex > associated component VPS60 (2):
LOC7469518, LOC7490888

Vesicle trafficking > endocytic trafficking > ESCRT-mediated sorting > ESCRT-III complex > associated component FREE1 (2):
- LOC7485608 (protein FREE1)
- LOC7490628 (protein FREE1)
